Pathway: Alanine, aspartate and glutamate metabolism - Candidatus Reidiella endopervernicosa
KEGG pathway rev00250
Organism: Candidatus Reidiella endopervernicosa (Prokaryotes > Bacteria > other Gammaproteobacteria > Reidiella)
Derived from the reference map by orthology, which does not show that the pathway is active here.
Class: Metabolism > Amino acid metabolism

Reactions:
Succinate semialdehyde => Succinate. Succinate semialdehyde + NAD+ + H2O <=> Succinate + NADH + H+ (R00713, EC 1.2.1.16). Catalysed by succinate-semialdehyde dehydrogenase / glutarate-semialdehyde dehydrogenase: HUE57_00620.
Succinate semialdehyde => Succinate. Succinate semialdehyde + NADP+ + H2O <=> Succinate + NADPH + H+ (R00714, EC 1.2.1.16, 1.2.1.79). Catalysed by succinate-semialdehyde dehydrogenase / glutarate-semialdehyde dehydrogenase: HUE57_00620.
L-Glutamate <=> Ammonia + 2-Oxoglutarate. L-Glutamate + NAD+ + H2O <=> 2-Oxoglutarate + Ammonia + NADH + H+ (R00243, EC 1.4.1.3). Catalysed by glutamate dehydrogenase (NAD(P)+): HUE57_18195.
L-Glutamate <=> Ammonia + 2-Oxoglutarate. L-Glutamate + NADP+ + H2O <=> 2-Oxoglutarate + Ammonia + NADPH + H+ (R00248, EC 1.4.1.13, 1.4.1.3). Catalysed by glutamate dehydrogenase (NAD(P)+): HUE57_18195; glutamate synthase (NADPH) large chain: gltB (HUE57_04770); glutamate synthase (NADPH) small chain: HUE57_04765, HUE57_11660.
L-Glutamine + 2-Oxoglutarate => L-Glutamate. 2 L-Glutamate + NADP+ <=> L-Glutamine + 2-Oxoglutarate + NADPH + H+ (R00114, EC 1.4.1.13). Catalysed by glutamate synthase (NADPH) large chain: gltB; glutamate synthase (NADPH) small chain: HUE57_04765, HUE57_11660.
L-Glutamate => L-Glutamine. ATP + L-Glutamate + Ammonia <=> ADP + Orthophosphate + L-Glutamine (R00253, EC 6.3.1.2). Catalysed by glutamine synthetase: glnA (HUE57_03255).
L-Glutamine => Ammonia + L-Glutamate. L-Glutamine + H2O <=> L-Glutamate + Ammonia (R00256, EC 6.3.5.5). Catalysed by carbamoyl-phosphate synthase large subunit: carB (HUE57_09425); carbamoyl-phosphate synthase small subunit: carA (HUE57_09420).
L-Glutamine => Carbamoyl phosphate. 2 ATP + L-Glutamine + HCO3- + H2O <=> 2 ADP + Orthophosphate + L-Glutamate + Carbamoyl phosphate (R00575, EC 6.3.5.5). Catalysed by carbamoyl-phosphate synthase large subunit: carB; carbamoyl-phosphate synthase small subunit: carA.
L-Glutamine => D-Glucosamine 6-phosphate. L-Glutamine + D-Fructose 6-phosphate <=> L-Glutamate + D-Glucosamine 6-phosphate (R00768, EC 2.6.1.16). Catalysed by glutamine---fructose-6-phosphate transaminase (isomerizing): glmS (HUE57_02720).
L-Glutamine => 5-Phosphoribosylamine. 5-Phosphoribosylamine + Diphosphate + L-Glutamate <=> L-Glutamine + 5-Phospho-alpha-D-ribose 1-diphosphate + H2O (R01072, EC 2.4.2.14). Catalysed by amidophosphoribosyltransferase: purF (HUE57_08600).
Pyruvate => L-Alanine. L-Alanine + NAD+ + H2O <=> Pyruvate + Ammonia + NADH + H+ (R00396, EC 1.4.1.1). Catalysed by alanine dehydrogenase: ald (HUE57_10895).
L-Alanine => Pyruvate. L-Alanine + Glyoxylate <=> Pyruvate + Glycine (R00369, EC 2.6.1.44). Catalysed by alanine-glyoxylate transaminase / serine-glyoxylate transaminase / serine-pyruvate transaminase: HUE57_02855.
L-Aspartate <=> Oxaloacetate. L-Aspartate + 2-Oxoglutarate <=> Oxaloacetate + L-Glutamate (R00355, EC 2.6.1.1). Catalysed by aspartate aminotransferase: HUE57_10510.
L-Aspartate => Oxaloacetate. L-Aspartate + H2O + Oxygen <=> Oxaloacetate + Ammonia + Hydrogen peroxide (R00357, EC 1.4.3.16). Catalysed by L-aspartate oxidase: nadB (HUE57_12685).
L-Aspartate <=> L-Asparagine. ATP + L-Aspartate + L-Glutamine + H2O <=> AMP + Diphosphate + L-Asparagine + L-Glutamate (R00578, EC 6.3.5.4). Catalysed by asparagine synthase (glutamine-hydrolysing): asnB (HUE57_04185), HUE57_16045.
L-Aspartate => N6-(1,2-Dicarboxyethyl)-AMP. GTP + IMP + L-Aspartate <=> GDP + Orthophosphate + N6-(1,2-Dicarboxyethyl)-AMP (R01135, EC 6.3.4.4). Catalysed by adenylosuccinate synthase: HUE57_08110.
L-Aspartate => N-Carbamoyl-L-aspartate. Carbamoyl phosphate + L-Aspartate <=> Orthophosphate + N-Carbamoyl-L-aspartate (R01397, EC 2.1.3.2). Catalysed by aspartate carbamoyltransferase catalytic subunit: HUE57_00290.
L-Aspartate => N-(L-Arginino)succinate. ATP + L-Citrulline + L-Aspartate <=> AMP + Diphosphate + N-(L-Arginino)succinate (R01954, EC 6.3.4.5). Catalysed by argininosuccinate synthase: HUE57_15910.
N-(L-Arginino)succinate => Fumarate. N-(L-Arginino)succinate <=> Fumarate + L-Arginine (R01086, EC 4.3.2.1). Catalysed by argininosuccinate lyase: argH (HUE57_03900).
